# Protein biosynthesis > organelle machinery > plastidial ribosome biogenesis > large ribosomal subunit proteome > component cL38

Organism: Solanum lycopersicum
Source: MapMan bin assignment (MapMan store resource 539)

Genes assigned to this bin (1):
- LOC101246627 (large ribosomal subunit protein cL38)

Identifier: 17.6.2.2.33
Parent bin: Protein biosynthesis > organelle machinery > plastidial ribosome biogenesis > large ribosomal subunit proteome
